Linoleic acid metabolism - Pleurodeles waltl (Iberian ribbed newt)
KEGG pathway pwl00591
Organism: Pleurodeles waltl (Iberian ribbed newt) (Eukaryotes > Animals > Amphibians > Caudata)
Derived from the reference map by orthology, which does not show that the pathway is active here.
Class: Metabolism > Lipid metabolism

## Reactions
  Phosphatidylcholine => Linoleate. Phosphatidylcholine + H2O <=> 1-Acyl-sn-glycero-3-phosphocholine + Linoleate (R07064, EC 3.1.1.4). Catalysed by secretory phospholipase A2: 138261409, PROCA1 (138285801), 138285952, 138300660, PLA2G12B (138300712), PLA2G12A (138301041), 138301048, 138302097; cytosolic phospholipase A2: 138246151, PLA2G4F (138260358), PLA2G4A (138293024); calcium-independent phospholipase A2: PLA2G6 (138292627); HRAS-like suppressor 3: PLAAT2 (138259747), 138260006.
